AGORA2 Enterorhabdus mucosicola DSM 19490: Unassigned
Organism: Enterorhabdus mucosicola DSM 19490
4 reactions and 2 genes.

1. Propanoate:CoA ligase (AMP-forming) irreversible (r0318i)
   ATP + H+ + Propionate -> Propinol adenylate + Diphosphate  (cytosol)
   Genes: G503_RS0102005

2. Propinol Adenylate:Coa Ligase (AMP-Forming) Ec:6.2.1.17 Ec:6.2.1.1 (r0220)
   Propinol adenylate + CoA <-> AMP + H+ + Propanoyl-CoA  (cytosol)
   Genes: G503_RS0102005

3. Isocitrate:NADP+ Oxidoreductase (Decarboxylating) Ec:1.1.1.42 (r0422)
   Isocitrate + NADP+ <-> oxalatosuccinate(3-) + H+ + NADPH  (cytosol)
   Genes: G503_RS0103985

4. Oxalosuccinate:NADP+ Oxidoreductase (Decarboxylating) Ec:1.1.1.42 (r0082)
   oxalatosuccinate(3-) + H+ -> 2-Oxoglutarate + CO2  (cytosol)
   Genes: G503_RS0103985

Genes: G503_RS0103985, G503_RS0102005